Organism: Oryza sativa ssp. japonica
Source: MapMan bin assignment (PLAZA 5.0)

Genes assigned to this bin (1):
- LOC4332397 (uncharacterized LOC4332397)

MapMan bin: External stimuli response > light > red/far red light > PHY-A translocation regulator (FHY1/FHL)
Identifier: 26.1.1.2
Parent bin: External stimuli response > light > red/far red light
